GMP biosynthesis in Halomonas aestuarii

Class: Purine metabolism. Proteins placed by automatic annotation (unreviewed entries).

Sub-pathway: GMP from XMP (L-Gln route)
Step 1 of 1: GMP synthase (glutamine-hydrolyzing) (EC 6.3.5.2). Genes: guaA (BOX17_10495, A0A1J0VH24)
  XMP + L-glutamine + ATP + H2O = GMP + L-glutamate + AMP + diphosphate + 2 H(+) [RHEA:11680]
